(R,R)-butane-2,3-diol biosynthesis in Bacillus spizizenii TU-B-10

Class: Polyol metabolism. Proteins placed by automatic annotation (unreviewed entries).

Sub-pathway: (R,R)-butane-2,3-diol from pyruvate
Step 2 of 3: acetolactate decarboxylase (EC 4.1.1.5). Genes: budA (GYO_3959, G4P1K0)
  (2S)-2-acetolactate + H(+) = (R)-acetoin + CO2 [RHEA:21580]
